Amino sugar and nucleotide sugar metabolism - Furfurilactobacillus cerevisiae
KEGG pathway fcq00520
Organism: Furfurilactobacillus cerevisiae (Prokaryotes > Bacteria > Bacilli > Furfurilactobacillus)
The steps and any description are KEGG's general ones. This genome's genes are matched to them by orthology.
Only part of this genome's gene assignments is listed here.
Class: Metabolism > Glycan biosynthesis and metabolism

[UDP-GlcNAc biosynthesis, prokaryotes, Fru-6P => UDP-GlcNAc (module M00909, complete in this genome)]
(1) D-Fructose 6-phosphate => D-Glucosamine 6-phosphate. Reaction R00768.
(2) D-Glucosamine 6-phosphate <=> alpha-D-Glucosamine 1-phosphate. Reaction R02060.
(3) alpha-D-Glucosamine 1-phosphate => N-Acetyl-alpha-D-glucosamine 1-phosphate. Acetyl-CoA + alpha-D-Glucosamine 1-phosphate <=> CoA + N-Acetyl-alpha-D-glucosamine 1-phosphate (R05332, EC 2.3.1.157). Catalysed by bifunctional UDP-N-acetylglucosamine pyrophosphorylase / glucosamine-1-phosphate N-acetyltransferase: glmU (ABUE36_04230).
(4) N-Acetyl-alpha-D-glucosamine 1-phosphate => UDP-N-acetyl-alpha-D-glucosamine. UTP + N-Acetyl-alpha-D-glucosamine 1-phosphate <=> Diphosphate + UDP-N-acetyl-alpha-D-glucosamine (R00416, EC 2.7.7.23). Catalysed by bifunctional UDP-N-acetylglucosamine pyrophosphorylase / glucosamine-1-phosphate N-acetyltransferase: glmU.

[Further reactions]
  UDP-glucose <=> UDP-alpha-D-galactose (R00291, EC 5.1.3.2). Catalysed by UDP-glucose 4-epimerase: galE (ABUE36_11345).
  N-Acetyl-D-glucosamine 6-phosphate => D-Glucosamine 6-phosphate. N-Acetyl-D-glucosamine 6-phosphate + H2O <=> D-Glucosamine 6-phosphate + Acetate (R02059, EC 3.5.1.25). Catalysed by N-acetylglucosamine-6-phosphate deacetylase: nagA (ABUE36_04510).

[Modules complete in this genome]
  UDP-GlcNAc biosynthesis, prokaryotes, Fru-6P => UDP-GlcNAc (M00909)
  UDP-MurNAc biosynthesis, Fru-6P => UDP-MurNAc (M00995)
  UDP-Galf biosynthesis, UDP-Glc => UDP-Galf (M01004)
